# Citrate cycle (TCA cycle) - Dialister hominis
KEGG pathway dho00020
Organism: Dialister hominis (Prokaryotes > Bacteria > other Bacillota > Dialister)
Projected from a reference pathway through KEGG orthologs, so not all of it need apply to this organism.
Class: Metabolism > Carbohydrate metabolism

Citrate cycle, second carbon oxidation, 2-oxoglutarate => oxaloacetate (module M00011, partly present)
1. 2-Oxoglutarate + Enzyme N6-(lipoyl)lysine => [Dihydrolipoyllysine-residue succinyltransferase] S-succinyldihydrolipoyllysine. Reaction R00621 then R03316 or R01700. No gene is listed for this step.
2. [Dihydrolipoyllysine-residue succinyltransferase] S-succinyldihydrolipoyllysine <=> Succinyl-CoA + Enzyme N6-(dihydrolipoyl)lysine. Reaction R02570. No gene is listed for this step.
3. Enzyme N6-(dihydrolipoyl)lysine <=> Enzyme N6-(lipoyl)lysine. Reaction R07618. No gene is listed for this step.
Alternative to steps 1-2: 2-Oxoglutarate <=> Succinyl-CoA. 2 Reduced ferredoxin + Succinyl-CoA + CO2 + 2 H+ <=> 2 Oxidized ferredoxin + 2-Oxoglutarate + CoA (R01197, EC 1.2.7.11, 1.2.7.3). Catalysed by 2-oxoglutarate/2-oxoacid ferredoxin oxidoreductase subunit alpha: porA (Dia5BBH33_15190); 2-oxoglutarate/2-oxoacid ferredoxin oxidoreductase subunit beta: porB (Dia5BBH33_15180).
4. Succinyl-CoA <=> Succinate. ATP + Succinate + CoA <=> ADP + Orthophosphate + Succinyl-CoA (R00405, EC 6.2.1.5). Catalysed by succinyl-CoA synthetase alpha subunit: sucD (Dia5BBH33_03380); succinyl-CoA synthetase beta subunit: sucC (Dia5BBH33_03370). Alternatively: Succinyl-CoA + Acetate <=> Acetyl-CoA + Succinate (R10343, EC 2.8.3.18). Catalysed by succinyl-CoA:acetate CoA-transferase: Dia5BBH33_14390.
5. Succinate <=> Fumarate. Reaction R02164. No gene is listed for this step.
6. Fumarate <=> (S)-Malate. (S)-Malate <=> Fumarate + H2O (R01082, EC 4.2.1.2). Catalysed by fumarate hydratase, class II: fumC (Dia5BBH33_06430).
7. (S)-Malate => Oxaloacetate. Reaction R00342 or R00361. No gene is listed for this step.

Further reactions
Pyruvate <=> Acetyl-CoA. 2 Reduced ferredoxin + Acetyl-CoA + CO2 + 2 H+ <=> 2 Oxidized ferredoxin + Pyruvate + CoA (R01196, EC 1.2.7.1, 1.2.7.11). Catalysed by 2-oxoglutarate/2-oxoacid ferredoxin oxidoreductase subunit alpha: porA; 2-oxoglutarate/2-oxoacid ferredoxin oxidoreductase subunit beta: porB; pyruvate-ferredoxin/flavodoxin oxidoreductase: nifJ2 (Dia5BBH33_11880).
Pyruvate => Oxaloacetate. ATP + Pyruvate + HCO3- <=> ADP + Orthophosphate + Oxaloacetate (R00344, EC 6.4.1.1). Catalysed by pyruvate carboxylase: pyc (Dia5BBH33_04250).

Modules complete in this genome
Pyruvate oxidation, pyruvate => acetyl-CoA (M00307)
